Organism: Xenopus tropicalis

Receptors in cell-cell communication lists:
- thy1: listed by ConnectomeDB2025; inferred from the human pair; PMID 29212879

Ligand: itgb3